# Lipoic acid metabolism - Actinobacillus suis ATCC 33415
KEGG pathway ass00785
Organism: Actinobacillus suis ATCC 33415 (Prokaryotes > Bacteria > other Gammaproteobacteria > Actinobacillus)
Projected from a reference pathway through KEGG orthologs, so not all of it need apply to this organism.
Class: Metabolism > Metabolism of cofactors and vitamins

Pyruvate oxidation, pyruvate => acetyl-CoA (module M00307, complete in this genome):
1) Pyruvate + Thiamin diphosphate => 2-(alpha-Hydroxyethyl)thiamine diphosphate. Pyruvate + Thiamin diphosphate <=> 2-(alpha-Hydroxyethyl)thiamine diphosphate + CO2 (R00014, EC 1.2.4.1). Catalysed by pyruvate dehydrogenase E1 component: aceE (ASU1_02825).
2) 2-(alpha-Hydroxyethyl)thiamine diphosphate + Enzyme N6-(lipoyl)lysine <=> [Dihydrolipoyllysine-residue acetyltransferase] S-acetyldihydrolipoyllysine + Thiamin diphosphate (R03270, EC 1.2.4.1). Catalysed by pyruvate dehydrogenase E1 component: aceE.
3) [Dihydrolipoyllysine-residue acetyltransferase] S-acetyldihydrolipoyllysine => Acetyl-CoA + Enzyme N6-(dihydrolipoyl)lysine. Acetyl-CoA + Enzyme N6-(dihydrolipoyl)lysine <=> CoA + [Dihydrolipoyllysine-residue acetyltransferase] S-acetyldihydrolipoyllysine (R02569, EC 2.3.1.12). Catalysed by pyruvate dehydrogenase E2 component (dihydrolipoyllysine-residue acetyltransferase): aceF (ASU1_02830).
- Alternative to steps 1-3: Pyruvate => Acetyl-CoA. Pyruvate + CoA + NAD+ <=> Acetyl-CoA + CO2 + NADH + H+ (R00209, EC 1.2.1.104). Catalysed by pyruvate dehydrogenase E1 component: aceE; dihydrolipoyl dehydrogenase: ASU1_02835; pyruvate dehydrogenase E2 component (dihydrolipoyllysine-residue acetyltransferase): aceF.
4) Enzyme N6-(dihydrolipoyl)lysine <=> Enzyme N6-(lipoyl)lysine. Enzyme N6-(dihydrolipoyl)lysine + NAD+ <=> Enzyme N6-(lipoyl)lysine + NADH + H+ (R07618, EC 1.8.1.4). Catalysed by dihydrolipoyl dehydrogenase: ASU1_02835.

Lipoic acid biosynthesis, plants and bacteria, octanoyl-ACP => dihydrolipoyl-E2/H (module M00881, complete in this genome):
1) Octanoyl-[acp] => [Lipoyl-carrier protein E2]-N6-octanoyl-L-lysine. Octanoyl-[acp] + Lipoyl-carrier protein E2 <=> [Lipoyl-carrier protein E2]-N6-octanoyl-L-lysine + Acyl-carrier protein (R12427, EC 2.3.1.181). Catalysed by lipoyl(octanoyl) transferase: ASU1_09220.
2) [Lipoyl-carrier protein E2]-N6-octanoyl-L-lysine => Enzyme N6-(dihydrolipoyl)lysine. [Lipoyl-carrier protein E2]-N6-octanoyl-L-lysine + [Fe-S] cluster scaffold protein carrying a [4Fe-4S]2+ cluster + 2 S-Adenosyl-L-methionine + 2 Reduced [2Fe-2S] ferredoxin + 8 H+ <=> Enzyme N6-(dihydrolipoyl)lysine + [Fe-S] cluster scaffold protein + 2 Hydrogen sulfide + 4 Fe2+ + 2 L-Methionine + 2 5'-Deoxyadenosine + 2 Oxidized [2Fe-2S] ferredoxin (R12423, EC 2.8.1.8). Catalysed by lipoyl synthase: ASU1_09215.
3) From the substrate of step 1: Octanoyl-[acp] => [Glycine cleavage system H]-N6-octanoyl-L-lysine. Octanoyl-[acp] + Glycine cleavage system H <=> [Glycine cleavage system H]-N6-octanoyl-L-lysine + Acyl-carrier protein (R12428, EC 2.3.1.181). Catalysed by lipoyl(octanoyl) transferase: ASU1_09220.
4) [Glycine cleavage system H]-N6-octanoyl-L-lysine => Dihydrolipoylprotein. [Glycine cleavage system H]-N6-octanoyl-L-lysine + [Fe-S] cluster scaffold protein carrying a [4Fe-4S]2+ cluster + 2 S-Adenosyl-L-methionine + 2 Reduced [2Fe-2S] ferredoxin + 8 H+ <=> Dihydrolipoylprotein + [Fe-S] cluster scaffold protein + 2 Hydrogen sulfide + 4 Fe2+ + 2 L-Methionine + 2 5'-Deoxyadenosine + 2 Oxidized [2Fe-2S] ferredoxin (R12424, EC 2.8.1.8). Catalysed by lipoyl synthase: ASU1_09215.

Further reactions:
- Dihydrolipoylprotein <=> Lipoylprotein. Dihydrolipoylprotein + NAD+ <=> Lipoylprotein + NADH + H+ (R03815, EC 1.8.1.4). Catalysed by dihydrolipoyl dehydrogenase: ASU1_02835.
- 2-Oxoglutarate + Thiamin diphosphate => 3-Carboxy-1-hydroxypropyl-ThPP. 2-Oxoglutarate + Thiamin diphosphate <=> 3-Carboxy-1-hydroxypropyl-ThPP + CO2 (R00621, EC 1.2.4.2). Catalysed by 2-oxoglutarate dehydrogenase E1 component: sucA (ASU1_02700).
- 3-Carboxy-1-hydroxypropyl-ThPP + Enzyme N6-(lipoyl)lysine <=> [Dihydrolipoyllysine-residue succinyltransferase] S-succinyldihydrolipoyllysine + Thiamin diphosphate (R03316, EC 1.2.4.2). Catalysed by 2-oxoglutarate dehydrogenase E1 component: sucA.
- [Dihydrolipoyllysine-residue succinyltransferase] S-glutaryldihydrolipoyllysine => Enzyme N6-(dihydrolipoyl)lysine + Glutaryl-CoA. Glutaryl-CoA + Enzyme N6-(dihydrolipoyl)lysine <=> CoA + [Dihydrolipoyllysine-residue succinyltransferase] S-glutaryldihydrolipoyllysine (R02571, EC 2.3.1.61). Catalysed by 2-oxoglutarate dehydrogenase E2 component (dihydrolipoamide succinyltransferase): ASU1_02695.
- [Dihydrolipoyllysine-residue succinyltransferase] S-succinyldihydrolipoyllysine => Succinyl-CoA + Enzyme N6-(dihydrolipoyl)lysine. Succinyl-CoA + Enzyme N6-(dihydrolipoyl)lysine <=> CoA + [Dihydrolipoyllysine-residue succinyltransferase] S-succinyldihydrolipoyllysine (R02570, EC 2.3.1.61). Catalysed by 2-oxoglutarate dehydrogenase E2 component (dihydrolipoamide succinyltransferase): ASU1_02695.

Modules complete in this genome:
- Pyruvate oxidation, pyruvate => acetyl-CoA (M00307)
- Lipoic acid biosynthesis, plants and bacteria, octanoyl-ACP => dihydrolipoyl-E2/H (M00881)
